Organism: Homo sapiens

Predicted complexes listed under this subunit:
1. AQP5, [this subunit] [hu.MAP3]
2. ATP6V0E1, AQP5, [this subunit] [hu.MAP3]
3. ATP6AP2, AQP5, TCIRG1, [this subunit] [hu.MAP3]
4. ATP6V0E1, AQP5, TCIRG1, [this subunit] [hu.MAP3]
5. ATP6V0E1, AQP5, ECSCR, VMA21, [this subunit] [hu.MAP3]
6. ATP6V0E1, AQP5, TCIRG1, SERINC2, [this subunit] [hu.MAP3]
7. ATP6V0E1, ATP6V0C, AQP5, SLC14A1, VMA21, VMA12, VMA22, ATP6V0A4, [this subunit] [hu.MAP3]
8. ATP6V0E1, ATP6AP2, ATP6V0C, AQP5, SLC14A1, TCIRG1, VMA21, KIAA2013, VMA12, ATP6V0D2, VMA22, ATP6V0A4, [this subunit] [hu.MAP3]

Subunit: ATP6V0A2